Chromatin organisation > post-translational histone modification > histone acetylation > NuA4 histone acetyltransferase complex > helicase component RVB
Utricularia gibba, MapMan bin assignment (PLAZA 5.0)

Identifier: 12.3.1.1.4
Parent bin: Chromatin organisation > post-translational histone modification > histone acetylation > NuA4 histone acetyltransferase complex

Genes assigned to this bin (2):
- unitig_747.g21999
- unitig_52.g17605
